Folate biosynthesis - Palleronia sp. LCG004
KEGG pathway plcg00790
Organism: Palleronia sp. LCG004 (Prokaryotes > Bacteria > Alphaproteobacteria > Palleronia)
Genes are placed on KEGG's reference pathway by orthology. The organism may not use every step.
Class: Metabolism > Metabolism of cofactors and vitamins

[PreQ1 biosynthesis, GTP => 7-Aminomethyl-7-deazaguanine (module M00988, complete in this genome)]
1. GTP => Formamidopyrimidine nucleoside triphosphate. GTP + H2O <=> Formamidopyrimidine nucleoside triphosphate (R00428, EC 3.5.4.16). Catalysed by GTP cyclohydrolase IB: folE2 (RVY76_06420).
2. Formamidopyrimidine nucleoside triphosphate => 2,5-Diaminopyrimidine nucleoside triphosphate. Formamidopyrimidine nucleoside triphosphate + H2O <=> 2,5-Diaminopyrimidine nucleoside triphosphate + Formate (R05046, EC 3.5.4.16). Catalysed by GTP cyclohydrolase IB: folE2.
3. 2,5-Diaminopyrimidine nucleoside triphosphate <=> 2,5-Diamino-6-(5'-triphosphoryl-3',4'-trihydroxy-2'-oxopentyl)-amino-4-oxopyrimidine (R05048, EC 3.5.4.16). Catalysed by GTP cyclohydrolase IB: folE2.
4. 2,5-Diamino-6-(5'-triphosphoryl-3',4'-trihydroxy-2'-oxopentyl)-amino-4-oxopyrimidine => 7,8-Dihydroneopterin 3'-triphosphate. 7,8-Dihydroneopterin 3'-triphosphate + H2O <=> 2,5-Diamino-6-(5'-triphosphoryl-3',4'-trihydroxy-2'-oxopentyl)-amino-4-oxopyrimidine (R04639, EC 3.5.4.16). Catalysed by GTP cyclohydrolase IB: folE2.
5. 7,8-Dihydroneopterin 3'-triphosphate => 6-Carboxy-5,6,7,8-tetrahydropterin. 7,8-Dihydroneopterin 3'-triphosphate + H2O <=> 6-Carboxy-5,6,7,8-tetrahydropterin + Acetaldehyde + Triphosphate (R09959, EC 4.1.2.50). Catalysed by 6-pyruvoyltetrahydropterin/6-carboxytetrahydropterin synthase: RVY76_15845.
6. 6-Carboxy-5,6,7,8-tetrahydropterin => 7-Carboxy-7-carbaguanine. 6-Carboxy-5,6,7,8-tetrahydropterin <=> 7-Carboxy-7-carbaguanine + Ammonia (R10002, EC 4.3.99.3). Catalysed by 7-carboxy-7-deazaguanine synthase: queE (RVY76_15840).
7. 7-Carboxy-7-carbaguanine => 7-Cyano-7-carbaguanine. 2 ATP + Ammonia + 7-Carboxy-7-carbaguanine <=> 2 AMP + 2 Diphosphate + 7-Cyano-7-carbaguanine (R09978, EC 6.3.4.20). Catalysed by 7-cyano-7-deazaguanine synthase: queC (RVY76_15850).
8. 7-Cyano-7-carbaguanine => 7-Aminomethyl-7-carbaguanine. 7-Aminomethyl-7-carbaguanine + 2 NADP+ <=> 7-Cyano-7-carbaguanine + 2 NADPH + 2 H+ (R07605, EC 1.7.1.13). Catalysed by 7-cyano-7-deazaguanine reductase: queF (RVY76_15835).

[Molybdenum cofactor biosynthesis, GTP => molybdenum cofactor (module M00880, complete in this genome)]
1. GTP => (8S)-3',8-Cyclo-7,8-dihydroguanosine 5'-triphosphate. GTP + S-Adenosyl-L-methionine + Reduced acceptor <=> (8S)-3',8-Cyclo-7,8-dihydroguanosine 5'-triphosphate + 5'-Deoxyadenosine + L-Methionine + Acceptor (R09394, EC 4.1.99.22). Catalysed by GTP 3',8-cyclase: moaA (RVY76_05610).
2. (8S)-3',8-Cyclo-7,8-dihydroguanosine 5'-triphosphate => Precursor Z. (8S)-3',8-Cyclo-7,8-dihydroguanosine 5'-triphosphate + H2O <=> Precursor Z + Diphosphate (R11372, EC 4.6.1.17). Catalysed by cyclic pyranopterin monophosphate synthase: moaC (RVY76_08130).
3. Precursor Z => Molybdopterin. Precursor Z + 2 Thiocarboxy-[sulfur-carrier protein] <=> Molybdopterin + 2 Sulfur-carrier protein (R09395, EC 2.8.1.12). Catalysed by molybdopterin synthase catalytic subunit: RVY76_13635.
4. Molybdopterin => Adenylated molybdopterin. ATP + Molybdopterin <=> Diphosphate + Adenylated molybdopterin (R09726, EC 2.7.7.75). Catalysed by molybdopterin adenylyltransferase: moaB (RVY76_10500).
5. Adenylated molybdopterin => Molybdoenzyme molybdenum cofactor. Adenylated molybdopterin + Molybdate <=> Molybdoenzyme molybdenum cofactor + AMP + H2O (R09735, EC 2.10.1.1). Catalysed by molybdopterin molybdotransferase: RVY76_08135.

[Tetrahydrofolate biosynthesis, GTP => THF (module M00126, partly present)]
1. GTP => Formamidopyrimidine nucleoside triphosphate. Reaction R00428 (folE2), as in step 1 of module M00988.
2. Formamidopyrimidine nucleoside triphosphate => 2,5-Diaminopyrimidine nucleoside triphosphate. Reaction R05046 (folE2), as in step 2 of module M00988.
3. 2,5-Diaminopyrimidine nucleoside triphosphate => 2,5-Diamino-6-(5'-triphosphoryl-3',4'-trihydroxy-2'-oxopentyl)-amino-4-oxopyrimidine. Reaction R05048 (folE2), as in step 3 of module M00988.
4. 2,5-Diamino-6-(5'-triphosphoryl-3',4'-trihydroxy-2'-oxopentyl)-amino-4-oxopyrimidine => 7,8-Dihydroneopterin 3'-triphosphate. Reaction R04639 (folE2), as in step 4 of module M00988.
5. 7,8-Dihydroneopterin 3'-triphosphate => Dihydroneopterin phosphate. Reaction R04638. No gene is listed for this step.
6. Dihydroneopterin phosphate => 7,8-Dihydroneopterin. Reaction R04621. No gene is listed for this step.
7. 7,8-Dihydroneopterin => 6-(Hydroxymethyl)-7,8-dihydropterin. 7,8-Dihydroneopterin <=> Glycolaldehyde + 6-(Hydroxymethyl)-7,8-dihydropterin (R03504, EC 4.1.2.25). Catalysed by 7,8-dihydroneopterin aldolase/epimerase/oxygenase: RVY76_04815, RVY76_07600.
8. 6-(Hydroxymethyl)-7,8-dihydropterin => 6-Hydroxymethyl-7,8-dihydropterin diphosphate. ATP + 6-(Hydroxymethyl)-7,8-dihydropterin <=> AMP + 6-Hydroxymethyl-7,8-dihydropterin diphosphate (R03503, EC 2.7.6.3). Catalysed by 2-amino-4-hydroxy-6-hydroxymethyldihydropteridine diphosphokinase: folK (RVY76_12055).
9. From the product of step 7: 6-(Hydroxymethyl)-7,8-dihydropterin => Dihydropteroate. 6-(Hydroxymethyl)-7,8-dihydropterin + 4-Aminobenzoate <=> Dihydropteroate + H2O (R03066, EC 2.5.1.15). Catalysed by dihydropteroate synthase: folP (RVY76_04820).
10. From the product of step 8: 6-Hydroxymethyl-7,8-dihydropterin diphosphate => Dihydropteroate. 6-Hydroxymethyl-7,8-dihydropterin diphosphate + 4-Aminobenzoate <=> Diphosphate + Dihydropteroate (R03067, EC 2.5.1.15). Catalysed by dihydropteroate synthase: folP.
11. Dihydropteroate => Dihydrofolate. ATP + Dihydropteroate + L-Glutamate <=> ADP + Orthophosphate + Dihydrofolate (R02237, EC 6.3.2.12, 6.3.2.17). Catalysed by dihydrofolate synthase / folylpolyglutamate synthase: RVY76_13570.
12. Dihydrofolate <=> Tetrahydrofolate. Tetrahydrofolate + NAD+ <=> Dihydrofolate + NADH + H+ (R00936, EC 1.5.1.3). Catalysed by dihydrofolate reductase: RVY76_10655. Alternatively: Tetrahydrofolate + NADP+ <=> Dihydrofolate + NADPH + H+ (R00939, EC 1.5.1.3). Catalysed by dihydrofolate reductase: RVY76_10655.

[Further reactions]
- GTP => 2,5-Diamino-6-(5-phospho-D-ribosylamino)pyrimidin-4(3H)-one. GTP + 4 H2O <=> Formate + 2,5-Diamino-6-(5-phospho-D-ribosylamino)pyrimidin-4(3H)-one + 2 Orthophosphate (R00425, EC 3.5.4.25). Catalysed by GTP cyclohydrolase II: ribA (RVY76_10820), ribA (RVY76_17890); 3,4-dihydroxy 2-butanone 4-phosphate synthase / GTP cyclohydrolase II: ribB (RVY76_04555).
- 7,8-Dihydroneopterin 3'-triphosphate => 6-Pyruvoyltetrahydropterin. 7,8-Dihydroneopterin 3'-triphosphate <=> 6-Pyruvoyltetrahydropterin + Triphosphate (R04286, EC 4.2.3.12). Catalysed by 6-pyruvoyltetrahydropterin/6-carboxytetrahydropterin synthase: RVY76_15845.
- 7,8-Dihydroneopterin => 7,8-Dihydroxanthopterin. 7,8-Dihydroneopterin + Oxygen <=> 7,8-Dihydroxanthopterin + Formate + Glycolaldehyde (R11037, EC 1.13.11.81). Catalysed by 7,8-dihydroneopterin aldolase/epimerase/oxygenase: RVY76_04815, RVY76_07600.
- 7,8-Dihydroneopterin <=> 7,8-Dihydromonapterin (R11073, EC 5.1.99.8). Catalysed by 7,8-dihydroneopterin aldolase/epimerase/oxygenase: RVY76_04815, RVY76_07600.
- Dihydrofolate <=> Folate. Dihydrofolate + NAD+ <=> Folate + NADH + H+ (R02235, EC 1.5.1.3). Catalysed by dihydrofolate reductase: RVY76_10655.
- Folate => Tetrahydrofolate. Tetrahydrofolate + 2 NAD+ <=> Folate + 2 NADH + 2 H+ (R00937, EC 1.5.1.3). Catalysed by dihydrofolate reductase: RVY76_10655.
- Tetrahydrofolate <=> THF-L-glutamate. ATP + Tetrahydrofolate + L-Glutamate <=> ADP + Orthophosphate + THF-L-glutamate (R00942, EC 6.3.2.17). Catalysed by dihydrofolate synthase / folylpolyglutamate synthase: RVY76_13570.
- Folate => Tetrahydrofolate. Tetrahydrofolate + 2 NADP+ <=> Folate + 2 NADPH + 2 H+ (R00940, EC 1.5.1.3). Catalysed by dihydrofolate reductase: RVY76_10655.
- Dihydrofolate <=> Folate. Dihydrofolate + NADP+ <=> Folate + NADPH + H+ (R02236, EC 1.5.1.3). Catalysed by dihydrofolate reductase: RVY76_10655.
- 4a-Hydroxytetrahydrobiopterin => Dihydrobiopterin. 4a-Hydroxytetrahydrobiopterin <=> Dihydrobiopterin + H2O (R04734, EC 4.2.1.96). Catalysed by 4a-hydroxytetrahydrobiopterin dehydratase: RVY76_13500.
- 7,8-Dihydrobiopterin => Tetrahydrobiopterin. Tetrahydrobiopterin + NADP+ <=> 7,8-Dihydrobiopterin + NADPH + H+ (R11765, EC 1.5.1.3). Catalysed by dihydrofolate reductase: RVY76_10655.
- Molybdoenzyme molybdenum cofactor => Guanylyl molybdenum cofactor. Molybdoenzyme molybdenum cofactor + GTP <=> Guanylyl molybdenum cofactor + Diphosphate (R11581, EC 2.7.7.77). Catalysed by molybdenum cofactor guanylyltransferase: mobA (RVY76_10190).
- THF-polyglutamate <=> THF-polyglutamate. ATP + THF-polyglutamate(n) + L-Glutamate <=> ADP + Orthophosphate + THF-polyglutamate(n+1) (R04241, EC 6.3.2.17). Catalysed by dihydrofolate synthase / folylpolyglutamate synthase: RVY76_13570.

[Modules complete in this genome]
- Molybdenum cofactor biosynthesis, GTP => molybdenum cofactor (M00880)
- PreQ1 biosynthesis, GTP => 7-Aminomethyl-7-deazaguanine (M00988)
